Organism: Halobacterium jilantaiense. Proteins placed by automatic annotation (unreviewed entries).

Sub-pathway: thiamine diphosphate from thiamine phosphate
Step 1 of 1: thiamine-phosphate kinase (EC 2.7.4.16). Genes: thiL (SAMN04487945_2281, A0A1I0Q5D6)
  thiamine phosphate + ATP = thiamine diphosphate + ADP [RHEA:15913]

Not placed at a step:
Member: tRNA uracil 4-sulfurtransferase (EC 2.8.1.4). Genes: thiI (SAMN04487945_0130, A0A1I0MJV8)
  [ThiI sulfur-carrier protein]-S-sulfanyl-L-cysteine + a uridine in tRNA + 2 reduced [2Fe-2S]-[ferredoxin] + ATP + H(+) = [ThiI sulfur-carrier protein]-L-cysteine + a 4-thiouridine in tRNA + 2 oxidized [2Fe-2S]-[ferredoxin] + AMP + diphosphate [RHEA:24176]
  [ThiS sulfur-carrier protein]-C-terminal Gly-Gly-AMP + S-sulfanyl-L-cysteinyl-[cysteine desulfurase] + AH2 = [ThiS sulfur-carrier protein]-C-terminal-Gly-aminoethanethioate + L-cysteinyl-[cysteine desulfurase] + A + AMP + 2 H(+) [RHEA:43340]
Member: phosphomethylpyrimidine synthase (EC 4.1.99.17). Genes: thiC (SAMN04487945_0717, A0A1I0NA21)
  5-amino-1-(5-phospho-beta-D-ribosyl)imidazole + S-adenosyl-L-methionine = 4-amino-2-methyl-5-(phosphooxymethyl)pyrimidine + CO + 5'-deoxyadenosine + formate + L-methionine + 3 H(+) [RHEA:24840]
Member: sulfide-dependent adenosine diphosphate thiazole synthase (EC 2.4.2.59). Genes: thi4 (SAMN04487945_1598, A0A1I0PF02)
  hydrogen sulfide + glycine + NAD(+) = ADP-5-ethyl-4-methylthiazole-2-carboxylate + nicotinamide + 3 H2O + H(+) [RHEA:55704]

Pathway: thiamine diphosphate biosynthesis (cofactor biosynthesis) in Halobacterium jilantaiense.
